Clusters of the STRING functional association network
Organism: Emergencia timonensis

Stress response, and Protein folding chaperone: groS, groL, clpP, hrcA, grpE, dnaK, dnaJ, clpB, htpG, lon-2
Mixed, incl. Tetracyclin repressor-like, C-terminal domain (WHG), and Helix_turn_helix multiple antibiotic resistance protein: DW099_18355, DW099_18360, DW099_18365, DW099_18370, DW099_18375, DW099_18380, DW099_18385
Mixed, incl. Putative zinc-finger, and LytR_cpsA_psr family: DW099_19490, DW099_19485, DW099_19480, DW099_19620, DW099_19625, DW099_19630, DW099_19635
Unfolded protein binding: groS, groL, dnaK, dnaJ, htpG
Mostly uncharacterized, incl. Virulence protein RhuM family, and TIR domain: GCA_900086585_01558, GCA_900086585_01559, GCA_900086585_01560, GCA_900086585_01561, DW099_15195, DW099_15190, GCA_900086585_02915, DW099_03025, GCA_900086585_02917, GCA_900086585_02918, GCA_900086585_02919, DW099_08205, DW099_08210, DW099_08215, GCA_900086585_03990, DW099_08225, DW099_08230, GCA_900086585_03993, DW099_08235, GCA_900086585_03996
Mixed, incl. Virulence protein RhuM family, and TIR domain: GCA_900086585_01558, GCA_900086585_01559, GCA_900086585_01560, GCA_900086585_01561, DW099_15195, DW099_15190, DW099_08205, DW099_08210, DW099_08215, GCA_900086585_03990, DW099_08225, DW099_08230, GCA_900086585_03993, DW099_08235, GCA_900086585_03996
Virulence protein RhuM family, and Alpha/Beta hydrolase fold: GCA_900086585_03990, DW099_08225, DW099_08230, GCA_900086585_03993, GCA_900086585_03996
Mixed, incl. TIR domain, and N-6 DNA Methylase: GCA_900086585_01558, GCA_900086585_01559, GCA_900086585_01560, GCA_900086585_01561, DW099_15195, DW099_15190
Mixed, incl. Integrase, catalytic domain, and Carbohydrate metabolic process: GCA_900086585_02915, DW099_03025, GCA_900086585_02917, GCA_900086585_02918, GCA_900086585_02919
Mixed, incl. Cro/C1-type helix-turn-helix domain, and Double-strand break repair: DW099_17840, DW099_11750, DW099_11755, DW099_12110, DW099_12115, DW099_12225, DW099_12230, DW099_12235, GCA_900086585_01019, DW099_12455, DW099_12460, DW099_18630, DW099_16700, DW099_19760, DW099_14855, DW099_14850, DW099_14845, DW099_14495, DW099_14460, DW099_14455, DW099_14450, DW099_14445, DW099_14440, GCA_900086585_01998, GCA_900086585_01999, GCA_900086585_02000, GCA_900086585_02001, GCA_900086585_02003, DW099_13745, DW099_13740, DW099_13735, DW099_12970, DW099_12965, GCA_900086585_02382, DW099_01585, DW099_01590, DW099_01595, DW099_01930, DW099_01935, DW099_01940, DW099_01945, GCA_900086585_02671, DW099_01950, DW099_01955, DW099_01960, DW099_01965, DW099_04415, DW099_04855, DW099_04860, DW099_04865, DW099_04875, DW099_04885, DW099_04890, DW099_04895, DW099_07565, DW099_07570, DW099_08345, DW099_08795, GCA_900086585_04358
Mixed, incl. Cro/C1-type helix-turn-helix domain, and Double-strand break repair: DW099_17840, DW099_11750, DW099_11755, DW099_12110, DW099_12115, DW099_12225, DW099_12230, DW099_12235, GCA_900086585_01019, DW099_12455, DW099_12460, DW099_18630, DW099_16700, DW099_19760, DW099_14855, DW099_14850, DW099_14845, DW099_14495, DW099_14460, DW099_14455, DW099_14450, DW099_14445, DW099_14440, GCA_900086585_02003, DW099_12970, DW099_12965, GCA_900086585_02382, DW099_01585, DW099_01590, DW099_01595, DW099_01930, DW099_01935, DW099_01940, DW099_01945, GCA_900086585_02671, DW099_01950, DW099_01955, DW099_01960, DW099_01965, DW099_04415, DW099_04855, DW099_04860, DW099_04865, DW099_04875, DW099_04885, DW099_04890, DW099_04895, DW099_07565, DW099_07570, DW099_08345, DW099_08795, GCA_900086585_04358
Mixed, incl. Cro/C1-type helix-turn-helix domain, and Double-strand break repair: DW099_11750, DW099_11755, DW099_12225, DW099_12230, DW099_12235, GCA_900086585_01019, DW099_12455, DW099_12460, DW099_18630, DW099_19760, DW099_14855, DW099_14850, DW099_14845, DW099_14495, GCA_900086585_02003, DW099_12970, DW099_12965, GCA_900086585_02382, DW099_04415, DW099_04855, DW099_04860, DW099_04865, DW099_04875, DW099_04885, DW099_04890, DW099_04895, DW099_08345, DW099_08795, GCA_900086585_04358
Mixed, incl. Helix-turn-helix XRE-family like proteins, and Double-strand break repair: DW099_11750, DW099_11755, DW099_12225, DW099_12230, DW099_12235, GCA_900086585_01019, DW099_12455, DW099_12460, DW099_18630, DW099_19760, DW099_14855, DW099_14850, DW099_14845, DW099_14495, GCA_900086585_02003, DW099_12970, DW099_12965, GCA_900086585_02382, DW099_04415, DW099_08345, DW099_08795, GCA_900086585_04358
Mixed, incl. Double-strand break repair, and Helix-turn-helix XRE-family like proteins: DW099_11750, DW099_11755, DW099_12455, DW099_12460, DW099_18630, DW099_19760, DW099_14495, GCA_900086585_02003, DW099_12970, DW099_12965, GCA_900086585_02382, DW099_04415, DW099_08345, DW099_08795, GCA_900086585_04358
Double-strand break repair, and Helix-turn-helix XRE-family like proteins: DW099_19760, DW099_14495, GCA_900086585_02003, DW099_12970, DW099_12965, GCA_900086585_02382, DW099_04415, DW099_08345, DW099_08795, GCA_900086585_04358
Helix-turn-helix XRE-family like proteins, and Phosphorylation: DW099_19760, GCA_900086585_02003, GCA_900086585_02382, DW099_08345, GCA_900086585_04358
Mixed, incl. Recombinase, conserved site, and Fibronectin type III: DW099_11750, DW099_11755, DW099_12455, DW099_12460, DW099_18630
Mixed, incl. Tetracyclin repressor-like, C-terminal domain (WHG), and Membrane component of ABC transporter, predicted: DW099_04855, DW099_04860, DW099_04865, DW099_04875, DW099_04885, DW099_04890, DW099_04895
Mixed, incl. Cro/C1-type helix-turn-helix domain, and Peptidoglycan-based cell wall: DW099_17840, DW099_12110, DW099_12115, DW099_16700, DW099_14460, DW099_14455, DW099_14450, DW099_14445, DW099_14440, DW099_01930, DW099_01935, DW099_01940, DW099_01945, GCA_900086585_02671, DW099_01950, DW099_01955, DW099_01960, DW099_01965, DW099_07565, DW099_07570
Mixed, incl. Peptidoglycan-based cell wall, and Cro/C1-type helix-turn-helix domain: DW099_12110, DW099_12115, DW099_16700, DW099_01930, DW099_01935, DW099_01940, DW099_01945, GCA_900086585_02671, DW099_01950, DW099_01955, DW099_01960, DW099_01965, DW099_07565, DW099_07570
Mixed, incl. Peptidoglycan-based cell wall, and Lipid A metabolic process: DW099_01945, GCA_900086585_02671, DW099_01950, DW099_01955, DW099_01960, DW099_01965
Cro/C1-type helix-turn-helix domain: DW099_12110, DW099_12115, DW099_16700, DW099_07565, DW099_07570
Mixed, incl. Transcription regulator HTH, AraC- type, and Base excision repair: DW099_17840, DW099_14460, DW099_14455, DW099_14450, DW099_14445, DW099_14440
Mixed, incl. NUDIX domain, and Protein of unknown function DUF1700: GCA_900086585_01998, GCA_900086585_01999, GCA_900086585_02000, GCA_900086585_02001, DW099_13745, DW099_13740, DW099_13735
Mixed, incl. Carboxylic acid binding, and Penicillinase repressor: DW099_12625, cadA, DW099_18395, DW099_18400, DW099_17065, DW099_17060, DW099_17055, DW099_17050, DW099_12950, DW099_12945, DW099_12940, cadA-2, DW099_00875, DW099_01460, DW099_01465, DW099_01765, DW099_03085, DW099_03090, DW099_03375, GCA_900086585_02988, DW099_03500, DW099_03505, DW099_03510, DW099_03515, DW099_05590, DW099_05595, DW099_05785, DW099_05790, DW099_05795, DW099_05800, DW099_05805, DW099_05810, DW099_05815, DW099_05825, DW099_06755, DW099_06760, DW099_07365, DW099_07370
Mixed, incl. Peptidase M56, and Penicillinase repressor: DW099_12625, cadA, DW099_18395, DW099_18400, DW099_17065, DW099_17060, DW099_17055, DW099_17050, DW099_12950, DW099_12945, DW099_12940, cadA-2, DW099_00875, DW099_01460, DW099_01465, DW099_01765, DW099_03510, DW099_03515, DW099_05785, DW099_05790, DW099_05795, DW099_05800, DW099_05805, DW099_05810, DW099_05815, DW099_05825, DW099_06755, DW099_06760, DW099_07365, DW099_07370
Mixed, incl. Peptidase M56, and Penicillinase repressor: DW099_17065, DW099_17060, DW099_17055, DW099_17050, DW099_05785, DW099_05790, DW099_05795, DW099_05800, DW099_05805, DW099_05810, DW099_05815, DW099_05825, DW099_06755, DW099_06760, DW099_07365, DW099_07370
Mixed, incl. GrpB protein, and Vitamin B6 metabolic process: DW099_05785, DW099_05790, DW099_05795, DW099_05800, DW099_05805, DW099_05810, DW099_05815, DW099_05825
Peptidase M56, and Penicillinase repressor: DW099_17065, DW099_17060, DW099_17055, DW099_17050, DW099_06755, DW099_06760, DW099_07365, DW099_07370
Mixed, incl. P-type ATPase, subfamily IB, and HTH ArsR-type DNA-binding domain: DW099_12625, cadA, DW099_18395, DW099_18400, DW099_12950, DW099_12945, DW099_12940, cadA-2, DW099_00875, DW099_01460, DW099_01465, DW099_01765, DW099_03510, DW099_03515
P-type ATPase, subfamily IB, and Heavy-metal-associated domain: cadA, DW099_18395, DW099_18400, cadA-2, DW099_00875
HTH ArsR-type DNA-binding domain, and HTH domain: DW099_12950, DW099_12945, DW099_12940, DW099_01460, DW099_01465
Mixed, incl. Acyl-ACP thioesterase, and Protein of unknown function DUF3021: DW099_03085, DW099_03090, DW099_03375, GCA_900086585_02988, DW099_03500, DW099_03505, DW099_05590, DW099_05595
Thioredoxin domain, and Pyridine nucleotide-disulphide oxidoreductase, class-II, active site: trxA, DW099_06965, DW099_06970, DW099_08145, ahpC, trxB
Mixed, incl. Sodium:solute symporter family, and Proton-conducting membrane transporter: DW099_15355, DW099_19115, DW099_11465, DW099_11575, DW099_17220, DW099_17215, DW099_14600, DW099_14595, DW099_14590, DW099_14585, DW099_13820, DW099_13805, DW099_13800, DW099_13795, DW099_13790, DW099_13275, DW099_13270, DW099_13265, DW099_13260, DW099_13255, DW099_13250, DW099_13245, DW099_13240, GCA_900086585_02111, DW099_13235, DW099_00045, DW099_01265, GCA_900086585_02830, DW099_02745, ung, DW099_02755, DW099_02760, DW099_02765, DW099_02770, DW099_02775, DW099_02780, DW099_02785, DW099_02790, DW099_05300, GCA_900086585_03356, DW099_07985, DW099_09160, GCA_900086585_04185, DW099_09165, DW099_09170, DW099_09175
Mixed, incl. Sodium:solute symporter family, and Esterase-like: DW099_15355, DW099_19115, DW099_11465, DW099_11575, DW099_17215, DW099_13820, DW099_13805, DW099_13800, DW099_13795, DW099_13790, DW099_00045, DW099_01265, GCA_900086585_02830, DW099_02745, ung, DW099_02755, DW099_02760, DW099_02765, DW099_02770, DW099_02775, DW099_02780, DW099_02785, DW099_02790, DW099_07985, DW099_09160, GCA_900086585_04185, DW099_09165, DW099_09170, DW099_09175
Mixed, incl. Sodium:solute symporter family, and Esterase-like: DW099_15355, DW099_19115, DW099_11465, DW099_11575, DW099_17215, DW099_13820, DW099_13805, DW099_13800, DW099_13795, DW099_13790, DW099_00045, DW099_01265, GCA_900086585_02830, DW099_02745, ung, DW099_02755, DW099_02760, DW099_02765, DW099_02770, DW099_02775, DW099_02780, DW099_02785, DW099_02790, DW099_07985
Sodium:solute symporter family, and Secondary active monocarboxylate transmembrane transporter activity: DW099_19115, DW099_11465, DW099_17215, DW099_13820, DW099_13805, DW099_13800, DW099_13795, DW099_13790, DW099_01265, GCA_900086585_02830, DW099_07985
Sodium:solute symporter family: DW099_11465, DW099_17215, DW099_13790, DW099_01265, GCA_900086585_02830, DW099_07985
Mixed, incl. Esterase-like, and Geraniol degradation: DW099_02760, DW099_02765, DW099_02770, DW099_02775, DW099_02780, DW099_02785
